# Bacterial secretion system - Corynebacterium faecale
KEGG pathway cfac03070
Organism: Corynebacterium faecale (Prokaryotes > Bacteria > Actinomycetota > Corynebacterium)
The steps and any description are KEGG's general ones. This genome's genes are matched to them by orthology.
Class: Environmental Information Processing > Membrane transport

Gram-negative bacteria secrete a wide range of proteins whose functions include biogenesis of organelles, such as pilli and flagella, nutrient acquisition, virulence, and efflux of drugs and other toxins. Six distinct secretion systems have been shown to mediate protein export through the inner and outer membranes of Gram-negative bacteria. These pathways are highly conserved throughout the Gram-negative bacterial species. In Gram-positive bacteria, secreted proteins are commonly translocated across the single membrane by the Sec pathway or the two-arginine (Tat) pathway.

Genes
  CFAEC_07900: preprotein translocase subunit SecD [K03072]
  CFAEC_07895: preprotein translocase subunit SecF [K03074]
  CFAEC_02005: preprotein translocase subunit SecE [K03073]
  CFAEC_07565: preprotein translocase subunit SecG [K03075]
  CFAEC_02345: preprotein translocase subunit SecY [K03076]
  CFAEC_07905: preprotein translocase subunit YajC [K03210]
  misCB (CFAEC_12970): Membrane protein insertase MisCB precursor [K03217]
  misCA (CFAEC_13605): Membrane protein insertase MisCA precursor [K03217]
  CFAEC_06910: preprotein translocase subunit SecA [K03070; EC 7.4.2.8]
  ftsY (CFAEC_08935): Signal recognition particle receptor FtsY [K03110]
  ffh (CFAEC_08915): Signal recognition particle protein [K03106; EC 3.6.5.4]
  tatAy (CFAEC_07175): Sec-independent protein translocase protein TatAy [K03116]
  tatB (CFAEC_05090): Sec-independent protein translocase protein TatB [K03117]
  tatC (CFAEC_07170): Sec-independent protein translocase protein TatC [K03118]
